Murein Recycling in Thiomicrorhabdus arctica DSM 13458
Subsystem of EMBL GEMs Thiomicrorhabdus arctica DSM 13458, a genome-scale metabolic model of Thiomicrorhabdus arctica DSM 13458. It holds 22 reactions and 17 genes.
The model file names no subsystems; reactions are grouped by the subsystem or pathway that their identifiers have in BiGG, VMH, KEGG or MetaCyc, so a group may be only a fragment of its pathway.

- H2O + Two disacharide linked murein units, pentapeptide crosslinked tetrapeptide (A2pm->D-ala) (middle of chain) => Two linked disacharide pentapeptide and tetrapeptide murein units (uncrosslinked, middle of chain) in the periplasm. Murein D,D-endopeptidase (murein5px4p) (periplasm), encoded by WP_019555740.1.
- H2O + Three disacharide linked murein units (tetrapeptide crosslinked tetrapeptide (A2pm->D-ala) & tetrapeptide corsslinked tetrapeptide (A2pm->D-ala)) (middle of chain) => Three disacharide linked murein units (tetrapeptide crosslinked tetrapeptide (A2pm->D-ala), one uncrosslinked tetrapaptide) (middle of chain) in the periplasm. Murein D,D-endopeptidase (murein4px4px4p) (periplasm), encoded by WP_019555740.1.
- Three disacharide linked murein units (tetrapeptide crosslinked tetrapeptide (A2pm->D-ala), one uncrosslinked tetrapaptide) (middle of chain) => N-Acetyl-D-glucosamine(anhydrous)N-Acetylmuramyl-tetrapeptide + Two disacharide linked murein units, tetrapeptide corsslinked tetrapeptide (A2pm->D-ala) (middle of chain) in the periplasm. Murein lytic transglycosylase (murein4px4p4p) (periplasm), encoded by WP_019556344.1 or WP_019556345.1 or WP_019556766.1 or WP_019557680.1 or WP_019557768.1.
- N-Acetyl-D-glucosamine(anhydrous)N-Acetylmuramyl-tetrapeptide [periplasm] + H+ [periplasm] => N-Acetyl-D-glucosamine(anhydrous)N-Acetylmuramyl-tetrapeptide [cytosol] + H+ [cytosol]. GlcNAc-anhMurNAc tetrapeptide transport in via proton symport (periplasm), no gene assigned.
- N-Acetyl-D-glucosamine(anhydrous)N-Acetylmuramyl-tetrapeptide + H2O => L-alanine-D-glutamate-meso-2,6-diaminoheptanedioate-D-alanine + N-Acetyl-D-glucosamine(anhydrous)N-Acetylmuramic acid in the cytosol. N-Acetyl-D-glucosamine(anhydrous)N-Acetylmuramyl-tetrapeptide amidase, encoded by WP_019556524.1.
- L-alanine-D-glutamate-meso-2,6-diaminoheptanedioate-D-alanine + ATP + UDP-N-acetylmuramate => ADP + H+ + Phosphate + UDP-N-acetylmuramoyl-L-alanyl-D-gamma-glutamyl-meso-2,6-diaminopimelate-D-alanine in the cytosol. UDP-N-acetylmuramate:L-alanyl-gamma-D-glutamyl-meso-diaminopimelate-D-alanine ligase, encoded by WP_019556116.1.
- H2O + UDP-N-acetylmuramoyl-L-alanyl-D-gamma-glutamyl-meso-2,6-diaminopimelate-D-alanine => D-Alanine + UDP-N-acetylmuramoyl-L-alanyl-D-gamma-glutamyl-meso-2,6-diaminopimelate in the cytosol. UDP-N-acetylmuramoyl-L-alanyl-D-gamma-glutamyl-meso-2,6-diaminopimelate-D-alanine L,D-carboxypeptidase, no gene assigned.
- N-Acetyl-D-glucosamine(anhydrous)N-Acetylmuramic acid + H2O => N-Acetyl-D-glucosamine + 1,6-anhydrous-N-Acetylmuramate in the cytosol. N-Acetyl-D-glucosamine(anhydrous)N-Acetylmuramyl beta -1,4-N-acetylglucosaminidase, encoded by WP_019556177.1 or WP_019556971.1.
- N-Acetyl-D-glucosamine + ATP => N-Acetyl-D-glucosamine 6-phosphate + ADP + H+ in the cytosol. N-acetylglucosamine kinase (EC 2.7.1.59), no gene assigned.
- 1,6-anhydrous-N-Acetylmuramate + ATP + H2O => N-acetylmuramate 6-phosphate + ADP + H+ in the cytosol. 1,6-anhydrous-N-Acetylmuramate kinase, encoded by WP_019557046.1.
- N-Acetyl-D-glucosamine(anhydrous)N-Acetylmuramyl-tetrapeptide + H2O => N-Acetyl-D-glucosamine + 1,6-anhydrous-N-Acetylmuramyl-tetrapeptide in the cytosol. N-Acetyl-D-glucosamine(anhydrous)N-Acetylmuramyl-tetrapeptide beta -1,4-N-acetylglucosaminidase, encoded by WP_019556177.1 or WP_019556971.1.
- 1,6-anhydrous-N-Acetylmuramyl-tetrapeptide + H2O => L-alanine-D-glutamate-meso-2,6-diaminoheptanedioate-D-alanine + 1,6-anhydrous-N-Acetylmuramate in the cytosol. Anhydrous-N-Acetylmuramyl-tetrapeptide amidase, encoded by WP_019556524.1.
- H2O + Two disacharide linked murein units, tetrapeptide corsslinked tetrapeptide (A2pm->D-ala) (middle of chain) => Two linked disacharide tetrapeptide murein units (uncrosslinked, middle of chain) in the periplasm. Murein D,D-endopeptidase (murein4px4p) (periplasm), encoded by WP_019555740.1.
- Two linked disacharide tetrapeptide murein units (uncrosslinked, middle of chain) => 2 N-Acetyl-D-glucosamine(anhydrous)N-Acetylmuramyl-tetrapeptide in the periplasm. Murein lytic transglycosylase (murein4p4p) (periplasm), encoded by WP_019556344.1 or WP_019556345.1 or WP_019556766.1 or WP_019557680.1 or WP_019557768.1.
- H2O + Two disacharide linked murein units, pentapeptide corsslinked tripeptide (A2pm->A2pm) (middle of chain) => Two linked disacharide pentapeptide and tripeptide murein units (uncrosslinked, middle of chain) in the periplasm. Murein L,D-endopeptidase (murein5px3p) (periplasm), encoded by WP_019555811.1 or WP_019555903.1 or WP_019556559.1 or WP_019557045.1 or WP_019557887.1 or WP_019557888.1.
- Two linked disacharide tetrapeptide and tripeptide murein units (uncrosslinked, middle of chain) => N-Acetyl-D-glucosamine(anhydrous)N-Acetylmuramyl-tripeptide + N-Acetyl-D-glucosamine(anhydrous)N-Acetylmuramyl-tetrapeptide in the periplasm. Murein lytic transglycosylase (murein4p3p) (periplasm), encoded by WP_019556344.1 or WP_019556345.1 or WP_019556766.1 or WP_019557680.1 or WP_019557768.1.
- N-Acetyl-D-glucosamine(anhydrous)N-Acetylmuramyl-tripeptide [periplasm] + H+ [periplasm] => N-Acetyl-D-glucosamine(anhydrous)N-Acetylmuramyl-tripeptide [cytosol] + H+ [cytosol]. GlcNAc-anhMurNAc tripeptide transport in via proton symport (periplasm), no gene assigned.
- N-Acetyl-D-glucosamine(anhydrous)N-Acetylmuramyl-tripeptide + H2O => L-alanine-D-glutamate-meso-2,6-diaminoheptanedioate + N-Acetyl-D-glucosamine(anhydrous)N-Acetylmuramic acid in the cytosol. N-Acetyl-D-glucosamine(anhydrous)N-Acetylmuramyl-tripeptide amidase, encoded by WP_019556524.1.
- L-alanine-D-glutamate-meso-2,6-diaminoheptanedioate + ATP + UDP-N-acetylmuramate => ADP + H+ + Phosphate + UDP-N-acetylmuramoyl-L-alanyl-D-gamma-glutamyl-meso-2,6-diaminopimelate in the cytosol. UDP-N-acetylmuramate:L-alanyl-gamma-D-glutamyl-meso-diaminopimelate ligase, encoded by WP_019556116.1.
- N-Acetyl-D-glucosamine(anhydrous)N-Acetylmuramyl-tripeptide + H2O => N-Acetyl-D-glucosamine + 1,6-anhydrous-N-Acetylmuramyl-tripeptide in the cytosol. N-Acetyl-D-glucosamine(anhydrous)N-Acetylmuramyl-tripeptide beta -1,4-N-acetylglucosaminidase, encoded by WP_019556177.1 or WP_019556971.1.
- 1,6-anhydrous-N-Acetylmuramyl-tripeptide + H2O => L-alanine-D-glutamate-meso-2,6-diaminoheptanedioate + 1,6-anhydrous-N-Acetylmuramate in the cytosol. Anhydrous-N-Acetylmuramyl-tripeptide amidase, encoded by WP_019556524.1.
- Two linked disacharide tripeptide murein units (uncrosslinked, middle of chain) => 2 N-Acetyl-D-glucosamine(anhydrous)N-Acetylmuramyl-tripeptide in the periplasm. Murein lytic transglycosylase (murein3p3p) (periplasm), encoded by WP_019556344.1 or WP_019556345.1 or WP_019556766.1 or WP_019557680.1 or WP_019557768.1.